Peptidyl-diphthamide biosynthesis in Mitosporidium daphniae

Class: Protein modification. Proteins placed by automatic annotation (unreviewed entries).

Member: 2-(3-amino-3-carboxypropyl)histidine synthase (EC 2.5.1.108). Genes: DI09_13p240 (A0A098VUW3)
  L-histidyl-[translation elongation factor 2] + S-adenosyl-L-methionine = 2-[(3S)-amino-3-carboxypropyl]-L-histidyl-[translation elongation factor 2] + S-methyl-5'-thioadenosine + H(+) [RHEA:36783]
Member: diphthine methyl ester synthase (EC 2.1.1.314). Genes: DI09_237p30 (A0A098VSK0)
  2-[(3S)-amino-3-carboxypropyl]-L-histidyl-[translation elongation factor 2] + 4 S-adenosyl-L-methionine = diphthine methyl ester-[translation elongation factor 2] + 4 S-adenosyl-L-homocysteine + 3 H(+) [RHEA:42652]
Other members. Genes: DI09_203p20 (A0A098VT08)
